# Other types of O-glycan biosynthesis - Actinomyces howellii
KEGG pathway ahw00514
Organism: Actinomyces howellii (Prokaryotes > Bacteria > Actinomycetota > Actinomyces)
The steps and any description are KEGG's general ones. This genome's genes are matched to them by orthology.
Class: Metabolism > Glycan biosynthesis and metabolism

[Reactions]
Dolichyl phosphate D-mannose + [Protein]-L-serine <=> Dolichyl phosphate + G13027 (R07620, EC 2.4.1.109). Catalysed by dolichyl-phosphate-mannose-protein mannosyltransferase: NCTC11636_02126.
